Organism: Glomus cerebriforme. Proteins placed by automatic annotation (unreviewed entries).

Sub-pathway: L-leucine from 3-methyl-2-oxobutanoate
Step 3 of 4: 3-isopropylmalate dehydrogenase (EC 1.1.1.85). Genes: C1645_786797 (A0A397SKY8)
  (2R,3S)-3-isopropylmalate + NAD(+) = 4-methyl-2-oxopentanoate + CO2 + NADH [RHEA:32271]

Not placed at a step:
Other members. Genes: C1645_698906 (A0A397SCS1)

Pathway: L-leucine biosynthesis (amino-acid biosynthesis) in Glomus cerebriforme.
